Organism: Spiribacter aquaticus. Proteins placed by automatic annotation (unreviewed entries).

Member: malonyl-[acyl-carrier protein] O-methyltransferase (EC 2.1.1.197). Genes: bioC (FPL11_02555, A0A557RN77)
  malonyl-[ACP] + S-adenosyl-L-methionine = malonyl-[ACP] methyl ester + S-adenosyl-L-homocysteine [RHEA:17105]

Pathway: biotin biosynthesis (cofactor biosynthesis) in Spiribacter aquaticus.
